UDP-alpha-D-xylose biosynthesis in Flavobacterium aquicola

Class: Nucleotide-sugar biosynthesis. Proteins placed by automatic annotation (unreviewed entries).

Other members. Genes: C8P67_10593 (A0A3E0EL81), C8P67_101387 (A0A3E0EUN3)
